Organism: Chondrus crispus
Source: MapMan bin assignment (Mercator4 X4, Ensembl Plants 39)

Profilin nucleation protein (1):
CHC_T00006281001

Villin factor (1):
CHC_T00008685001

Cofilin-like depolymerizing factor (2):
- CHC_T00004393001 (hypothetical protein)
- CHC_T00000738001 (hypothetical protein)

MapMan bin: Cytoskeleton > microfilament network > actin polymerisation
Identifier: 20.2.2
Parent bin: Cytoskeleton > microfilament network
Child terms with annotated genes: Cytoskeleton > microfilament network > actin polymerisation > profilin actin nucleation protein (1); Cytoskeleton > microfilament network > actin polymerisation > villin actin-crosslinking factor (1); Cytoskeleton > microfilament network > actin polymerisation > cofilin-like actin depolymerizing factor (2)
